L-homocysteine biosynthesis in Dokdonella fugitiva

Class: Amino-acid biosynthesis. Proteins placed by automatic annotation (unreviewed entries).

Sub-pathway: L-homocysteine from S-adenosyl-L-homocysteine
Step 1 of 1: adenosylhomocysteinase (EC 3.13.2.1). Genes: ahcY (EV148_101208, A0A4R2IF32), ahcY (FHW12_002774, A0A839F8R8)
  S-adenosyl-L-homocysteine + H2O = L-homocysteine + adenosine [RHEA:21708]
